One subsystem of KBase model GCF_000283515.1, a genome-scale metabolic model of Sphingobium sp. SYK-6: 4 reactions and 2 genes.
The model file names no subsystems; reactions are grouped by the subsystem or pathway that their identifiers have in BiGG, VMH, KEGG or MetaCyc, so a group may be only a fragment of its pathway.

1. 3-Hydroxyphenylacetate,NADH:oxygen oxidoreductase (3-hydroxylating), EC 1.14.13.3, 1.14.14.9
   NADH + O2 + H+ + 3-Hydroxyphenylacetate → H2O + NAD + Homoprotocatechuate  (cytosol)
   Genes: SLG_RS05555

2. 4-hydroxyphenylacetate,NADH:oxygen oxidoreductase (3-hydroxylating), EC 1.14.13.3, 1.14.14.9
   NADH + O2 + H+ + 4-Hydroxyphenylacetate → H2O + NAD + Homoprotocatechuate  (cytosol)
   Genes: SLG_RS05555

3. 5-Oxopent-3-ene-1,2,5-tricarboxylate carboxy-lyase, EC 4.1.1.68
   H+ + 5-Carboxy-2-oxohept-3-enedioate → CO2 + 2-Hydroxyhepta-2,4-dienedioate  (cytosol)
   Genes: SLG_RS07020

4. rxn02885, EC 5.3.2.M1, 5.3.3.-
   2-Hydroxyhepta-2,4-dienedioate → 2-Oxohept-3-enedioate  (cytosol)
   Genes: SLG_RS07020

Subsystem: Tyrosine metabolism